A KEGG organism pathway
Organism: Nocardia otitidiscaviarum (Prokaryotes > Bacteria > Actinomycetota > Nocardia)
Genes are placed on KEGG's reference pathway by orthology. The organism may not use every step.

[Reaction sequence 1]
1. 3-Phospho-D-glycerate => 3-Phosphonooxypyruvate. 3-Phospho-D-glycerate + NAD+ <=> 3-Phosphonooxypyruvate + NADH + H+ (R01513, EC 1.1.1.95). Catalysed by D-3-phosphoglycerate dehydrogenase / 2-oxoglutarate reductase: FOH10_21775.
2. 3-Phosphonooxypyruvate => O-Phospho-L-serine. O-Phospho-L-serine + 2-Oxoglutarate <=> 3-Phosphonooxypyruvate + L-Glutamate (R04173, EC 2.6.1.52). Catalysed by phosphoserine aminotransferase: FOH10_27695.
3. O-Phospho-L-serine => L-Serine. O-Phospho-L-serine + H2O <=> L-Serine + Orthophosphate (R00582, EC 3.1.3.3). Catalysed by phosphoserine phosphatase: serB (FOH10_22225).

[Reaction sequence 2]
1. 5-Amino-6-(1-D-ribitylamino)uracil => 5-Amino-5-(4-hydroxybenzyl)-6-(D-ribitylimino)-5,6-dihydrouracil. 5-Amino-6-(1-D-ribitylamino)uracil + L-Tyrosine + S-Adenosyl-L-methionine <=> 5-Amino-5-(4-hydroxybenzyl)-6-(D-ribitylimino)-5,6-dihydrouracil + Iminoglycine + L-Methionine + 5'-Deoxyadenosine (R12161, EC 2.5.1.147). Catalysed by FO synthase: FOH10_02850.
2. 5-Amino-5-(4-hydroxybenzyl)-6-(D-ribitylimino)-5,6-dihydrouracil => 7,8-Didemethyl-8-hydroxy-5-deazariboflavin. 5-Amino-5-(4-hydroxybenzyl)-6-(D-ribitylimino)-5,6-dihydrouracil + S-Adenosyl-L-methionine <=> 7,8-Didemethyl-8-hydroxy-5-deazariboflavin + Ammonia + L-Methionine + 5'-Deoxyadenosine (R12162, EC 4.3.1.32). Catalysed by FO synthase: FOH10_02850.
3. New starting compound: (2S)-2-Phospholactate => (2S)-Lactyl-2-diphospho-5'-guanosine. (2S)-2-Phospholactate + GTP <=> (2S)-Lactyl-2-diphospho-5'-guanosine + Diphosphate (R09397, EC 2.7.7.68). Catalysed by 2-phospho-L-lactate/phosphoenolpyruvate guanylyltransferase: cofC (FOH10_21705).
4. (2S)-Lactyl-2-diphospho-5'-guanosine + 7,8-Didemethyl-8-hydroxy-5-deazariboflavin => Coenzyme F420-0. 7,8-Didemethyl-8-hydroxy-5-deazariboflavin + (2S)-Lactyl-2-diphospho-5'-guanosine <=> Coenzyme F420-0 + GMP (R09398, EC 2.7.8.28). Catalysed by LPPG:FO 2-phospho-L-lactate transferase: FOH10_03600.
5. Coenzyme F420-0 => Coenzyme F420-1. Coenzyme F420-0 + GTP + L-Glutamate <=> Coenzyme F420-1 + GDP + Orthophosphate (R09399, EC 6.3.2.31). Catalysed by dehydro coenzyme F420 reductase / coenzyme F420-0:L-glutamate ligase / coenzyme F420-1:gamma-L-glutamate ligase: FOH10_03605.
6. Coenzyme F420-1 => Coenzyme F420. Coenzyme F420-1 + GTP + L-Glutamate <=> Coenzyme F420 + GDP + Orthophosphate (R09400, EC 6.3.2.34). Catalysed by dehydro coenzyme F420 reductase / coenzyme F420-0:L-glutamate ligase / coenzyme F420-1:gamma-L-glutamate ligase: FOH10_03605.

[Reaction sequence 3 (genes listed for only part of it)]
1. D-Ribulose 5-phosphate + Formaldehyde => D-arabino-Hex-3-ulose 6-phosphate. Reaction R05338. No gene is listed for this step.
2. D-arabino-Hex-3-ulose 6-phosphate => D-Fructose 6-phosphate. Reaction R05339. No gene is listed for this step.
3. D-Fructose 6-phosphate => D-Fructose 1,6-bisphosphate. ATP + D-Fructose 6-phosphate <=> ADP + D-Fructose 1,6-bisphosphate (R00756, EC 2.7.1.11). Catalysed by 6-phosphofructokinase 2: FOH10_14935; ATP-dependent phosphofructokinase / diphosphate-dependent phosphofructokinase: FOH10_21945.
4. D-Fructose 1,6-bisphosphate <=> D-Glyceraldehyde 3-phosphate. D-Fructose 1,6-bisphosphate <=> Glycerone phosphate + D-Glyceraldehyde 3-phosphate (R01068, EC 4.1.2.13). Catalysed by fructose-bisphosphate aldolase, class II: fbaA (FOH10_33255).

[Further reactions]
Glycine => L-Serine. 5,10-Methylenetetrahydrofolate + Glycine + H2O <=> Tetrahydrofolate + L-Serine (R00945, EC 2.1.2.1). Catalysed by glycine hydroxymethyltransferase: FOH10_02460, FOH10_33750.
2-Phospho-D-glycerate <=> Phosphoenolpyruvate. 2-Phospho-D-glycerate <=> Phosphoenolpyruvate + H2O (R00658, EC 4.2.1.11). Catalysed by enolase 1/2/3: FOH10_01940.
Phosphoenolpyruvate => Oxaloacetate. Orthophosphate + Oxaloacetate <=> H2O + Phosphoenolpyruvate + CO2 (R00345, EC 4.1.1.31). Catalysed by phosphoenolpyruvate carboxylase: FOH10_19015.
Oxaloacetate => (S)-Malate. (S)-Malate + NAD+ <=> Oxaloacetate + NADH + H+ (R00342, EC 1.1.1.37). Catalysed by malate dehydrogenase: FOH10_17520.
Acetate <=> Acetyl phosphate. ATP + Acetate <=> ADP + Acetyl phosphate (R00315, EC 2.7.2.1). Catalysed by acetate kinase: FOH10_33425.
Acetyl phosphate <=> Acetyl-CoA. Acetyl-CoA + Orthophosphate <=> CoA + Acetyl phosphate (R00230, EC 2.3.1.8). Catalysed by phosphate acetyltransferase: FOH10_33420.
Acetate <=> Acetyl-CoA. ATP + Acetate + CoA <=> AMP + Diphosphate + Acetyl-CoA (R00235, EC 6.2.1.1). Catalysed by acetyl-CoA synthetase: FOH10_05865, acs (FOH10_19245), acs (FOH10_29640), acsA (FOH10_15085).
(2R)-3-Sulfolactate => 3-Sulfopyruvate. (2R)-3-Sulfolactate + NAD+ <=> 3-Sulfopyruvate + NADH + H+ (R07136, EC 1.1.1.37). Catalysed by malate dehydrogenase: FOH10_17520.
D-Fructose 1,6-bisphosphate => D-Fructose 6-phosphate. D-Fructose 1,6-bisphosphate + H2O <=> D-Fructose 6-phosphate + Orthophosphate (R00762, EC 3.1.3.11). Catalysed by fructose-1,6-bisphosphatase I / sedoheptulose-1,7-bisphosphatase: FOH10_13425; fructose-1,6-bisphosphatase II: glpX (FOH10_02525).
L-Serine => 5,10-Methylenetetrahydromethanopterin. L-Serine + 5,6,7,8-Tetrahydromethanopterin <=> 5,10-Methylenetetrahydromethanopterin + Glycine + H2O (R09099, EC 2.1.2.1). Catalysed by glycine hydroxymethyltransferase: FOH10_02460, FOH10_33750.
2-Phospho-D-glycerate <=> 3-Phospho-D-glycerate (R01518, EC 5.4.2.11). Catalysed by 2,3-bisphosphoglycerate-dependent phosphoglycerate mutase: FOH10_34465.
Phosphoenolpyruvate => Enolpyruvoyl-2-diphospho-5'-guanosine. Phosphoenolpyruvate + GTP <=> Enolpyruvoyl-2-diphospho-5'-guanosine + Diphosphate (R12646, EC 2.7.7.105). Catalysed by 2-phospho-L-lactate/phosphoenolpyruvate guanylyltransferase: cofC.
Enolpyruvoyl-2-diphospho-5'-guanosine + 7,8-Didemethyl-8-hydroxy-5-deazariboflavin => Dehydro coenzyme F420-0. Enolpyruvoyl-2-diphospho-5'-guanosine + 7,8-Didemethyl-8-hydroxy-5-deazariboflavin <=> GMP + Dehydro coenzyme F420-0 (R12648, EC 2.7.8.28). Catalysed by LPPG:FO 2-phospho-L-lactate transferase: FOH10_03600.
Dehydro coenzyme F420-0 => Coenzyme F420-0. Coenzyme F420-0 + FMN <=> Dehydro coenzyme F420-0 + Reduced FMN (R12720, EC 1.3.8.17). Catalysed by dehydro coenzyme F420 reductase / coenzyme F420-0:L-glutamate ligase / coenzyme F420-1:gamma-L-glutamate ligase: FOH10_03605.
Formate => CO2. Formate + NAD+ <=> H+ + CO2 + NADH (R00519, EC 1.17.1.9). Catalysed by formate dehydrogenase major subunit: FOH10_14945.
Pyruvate => Phosphoenolpyruvate. ATP + Pyruvate + H2O <=> AMP + Phosphoenolpyruvate + Orthophosphate (R00199, EC 2.7.9.2). Catalysed by pyruvate, water dikinase: ppsA (FOH10_15110).
Methylamine => N-Methyl-L-glutamate. Methylamine + L-Glutamate <=> Ammonia + N-Methyl-L-glutamate (R01586, EC 2.1.1.21). Catalysed by methylamine---glutamate N-methyltransferase subunit B: FOH10_30935.

Name of this pathway: Methane metabolism - Nocardia otitidiscaviarum
KEGG pathway nod00680
Class: Metabolism > Energy metabolism

[Modules complete in this genome]
Serine biosynthesis, glycerate-3P => serine (M00020)
